Organism: Callithrix jacchus

Receptors in cell-cell communication lists:
- ITGA2B: listed by ConnectomeDB2025; inferred from the human pair; PMID 15031111, 23551977
- ITGA5: listed by ConnectomeDB2025; inferred from the human pair; PMID 11011154
- ITGAM: listed by ConnectomeDB2025; inferred from the human pair; PMID 11588042
- ITGAV: listed by ConnectomeDB2025; inferred from the human pair; PMID 15031111
- ITGAX: listed by ConnectomeDB2025; inferred from the human pair; PMID 11588042, 1671533
- ITGB1: listed by ConnectomeDB2025; inferred from the human pair; PMID 11011154
- ITGB2: listed by ConnectomeDB2025; inferred from the human pair; PMID 11588042, 1671533
- ITGB3: listed by ConnectomeDB2025; inferred from the human pair; PMID 10747940, 15031111, 23551977
- TLR4: listed by ConnectomeDB2025; inferred from the human pair; PMID 24661950

Ligand: FGA